MapMan bin: Photosynthesis > photophosphorylation > ATP synthase complex > peripheral CF1 subcomplex
Species: Lupinus albus
Database: MapMan bin assignment (PLAZA 5.0)
Identifier: 1.1.9.2
Parent bin: Photosynthesis > photophosphorylation > ATP synthase complex
Child terms with annotated genes: Photosynthesis > photophosphorylation > ATP synthase complex > peripheral CF1 subcomplex > subunit alpha (1); Photosynthesis > photophosphorylation > ATP synthase complex > peripheral CF1 subcomplex > subunit beta (1); Photosynthesis > photophosphorylation > ATP synthase complex > peripheral CF1 subcomplex > subunit gamma (2); Photosynthesis > photophosphorylation > ATP synthase complex > peripheral CF1 subcomplex > subunit delta (1); Photosynthesis > photophosphorylation > ATP synthase complex > peripheral CF1 subcomplex > subunit epsilon (2)

Photosynthesis > photophosphorylation > ATP synthase complex > peripheral CF1 subcomplex > subunit alpha (1):
Lalb_Chr09g0335301

Photosynthesis > photophosphorylation > ATP synthase complex > peripheral CF1 subcomplex > subunit beta (1):
Lalb_Chr25g0281551

Photosynthesis > photophosphorylation > ATP synthase complex > peripheral CF1 subcomplex > subunit gamma (2):
Lalb_Chr18g0050071, Lalb_Chr15g0087611

Photosynthesis > photophosphorylation > ATP synthase complex > peripheral CF1 subcomplex > subunit delta (1):
Lalb_Chr07g0183411

Photosynthesis > photophosphorylation > ATP synthase complex > peripheral CF1 subcomplex > subunit epsilon (2):
Lalb_Chr25g0281551, Lalb_Chr13g0292741
